# Base excision repair - Mugil cephalus (flathead mullet)
KEGG pathway mcep03410
Organism: Mugil cephalus (flathead mullet) (Eukaryotes > Animals > Fishes > other Teleostei)
Genes are placed on KEGG's reference pathway by orthology. The organism may not use every step.
Class: Genetic Information Processing > Replication and repair

## Genes
* pole (125012737): DNA polymerase epsilon subunit 1 [K02324; EC 2.7.7.7]
* pole2 (125024154): DNA polymerase epsilon subunit 2 [K02325; EC 2.7.7.7]
* pole3 (125005767): DNA polymerase epsilon subunit 3 [K02326; EC 2.7.7.7]
* pold1 (124997513): DNA polymerase delta subunit 1 [K02327; EC 2.7.7.7]
* pold2 (125011587): DNA polymerase delta subunit 2 [K02328]
* polb (125011708): DNA polymerase beta [K02330; EC 2.7.7.7, 4.2.99.-]
* polg (125014556): DNA polymerase gamma 1 [K02332; EC 2.7.7.7]
* polg2 (125003805): DNA polymerase gamma 2 [K02333]
* pold3 (125010707): DNA polymerase delta subunit 3 [K03504]
* pole4 (125009730): DNA polymerase epsilon subunit 4 [K03506; EC 2.7.7.7]
* poll (125003634): DNA polymerase lambda [K03512; EC 2.7.7.7, 4.2.99.-]
* mutyh (125008957): A/G-specific adenine glycosylase [K03575; EC 3.2.2.31]
* unga (125012179): uracil-DNA glycosylase [K03648; EC 3.2.2.27]
* 125012187: uracil-DNA glycosylase [K03648; EC 3.2.2.27]
* mpg (124997680): DNA-3-methyladenine glycosylase [K03652; EC 3.2.2.21]
* ogg1 (125006586): N-glycosylase/DNA lyase [K03660; EC 3.2.2.-, 4.2.99.18]
* fen1 (124996047): flap endonuclease 1 [K04799; EC 3.1.-.-]
* zgc:110269 (125010366): probable flap endonuclease 1 homolog [K04799; EC 3.1.-.-]
* pcna (125012628): proliferating cell nuclear antigen [K04802]
* pargl (124996848): poly(ADP-ribose) glycohydrolase [K07759; EC 3.2.1.143]
* parga (125018532): poly(ADP-ribose) glycohydrolase [K07759; EC 3.2.1.143]
* 125022973: poly(ADP-ribose) glycohydrolase [K07759; EC 3.2.1.143]
* 125013112: bifunctional polynucleotide phosphatase/kinase [K08073; EC 3.1.3.32, 2.7.1.78]
* neil1 (125015380): endonuclease VIII-like 1 [K10567; EC 3.2.2.-, 4.2.99.18]
* neil3 (125008635): endonuclease VIII-like 3 [K10569; EC 3.2.2.-, 4.2.99.18]
* lig1 (125010256): DNA ligase 1 [K10747; EC 6.5.1.1, 6.5.1.6, 6.5.1.7]
* rfc1 (125003420): replication factor C subunit 1 [K10754]
* rfc2 (125006888): replication factor C subunit 2 [K10755]
* rfc4 (125009383): replication factor C subunit 4 [K10755]
* rfc5 (125011771): replication factor C subunit 5 [K10756]
* rfc3 (125020973): replication factor C subunit 3 [K10756]
* apex1 (124999748): AP endonuclease 1 [K10771; EC 3.1.11.2]
* si:ch211-141o9.10 (125022719): AP endonuclease 1 [K10771; EC 3.1.11.2]
* nthl1 (125004241): endonuclease III [K10773; EC 3.2.2.-, 4.2.99.18]
* lig3 (125021049): DNA ligase 3 [K10776; EC 6.5.1.1]
* parp3 (125006288): protein mono-ADP-ribosyltransferase PARP3 [K10798; EC 2.4.2.-]
* 125010642: poly [ADP-ribose] polymerase 2-like [K10798, K28005; EC 2.4.2.-, 2.4.2.30]
* parp2 (125011288): poly [ADP-ribose] polymerase 2 isoform X1 [K10798, K28005; EC 2.4.2.-, 2.4.2.30]
* parp4 (125018039): protein mono-ADP-ribosyltransferase PARP4 isoform X1 [K10798; EC 2.4.2.-]
* smug1 (125006074): single-strand selective monofunctional uracil DNA glycosylase [K10800; EC 3.2.2.-]
* mbd4 (125012790): methyl-CpG-binding domain protein 4 isoform X1 [K10801; EC 3.2.2.-]
* hmgb1b (125014049): high mobility group protein B1b [K10802]
* hmgb1a (125021355): high mobility group protein B1a [K10802]
* xrcc1 (125016874): DNA-repair protein XRCC1 [K10803]
* tdp1 (125005113): tyrosyl-DNA phosphodiesterase 1 [K10862; EC 3.1.4.-]
* aptx (125003494): aprataxin [K10863; EC 3.6.1.70, 3.6.1.71, 3.6.1.72]
* adprs (125023645): poly(ADP-ribose) glycohydrolase ARH3 [K11687; EC 3.2.1.143]
* tdg.1 (125014444): thymine-DNA glycosylase [K20813; EC 3.2.2.29]
* tdg.2 (125015296): thymine-DNA glycosylase [K20813; EC 3.2.2.29]
* parp1 (124999028): poly [ADP-ribose] polymerase 1 [K24070; EC 2.4.2.30]
